Organism: Irena cyanogastra. Proteins placed by automatic annotation (unreviewed entries).

Sub-pathway: 5,6,7,8-tetrahydrofolate from 7,8-dihydrofolate
Step 1 of 1: dihydrofolate reductase (EC 1.5.1.3). Genes: Dhfr (IRECYA_R08778, A0A7K9QM72)
  (6S)-5,6,7,8-tetrahydrofolate + NADP(+) = 7,8-dihydrofolate + NADPH + H(+) [RHEA:15009]

Pathway: tetrahydrofolate biosynthesis (cofactor biosynthesis) in Irena cyanogastra.
